# Nitrogen metabolism - Quatrionicoccus australiensis
KEGG pathway qau00910
Organism: Quatrionicoccus australiensis (Prokaryotes > Bacteria > Betaproteobacteria > Quatrionicoccus)
Genes are placed on KEGG's reference pathway by orthology. The organism may not use every step.
Class: Metabolism > Energy metabolism

The biological process of the nitrogen cycle is a complex interplay among different microorganisms catalyzing different reactions, where nitrogen is found in various oxidation states ranging from +5 in nitrate to -3 in ammonia. The core nitrogen cycle involves four reduction pathways and two oxidation pathways. Nitrogen fixation is the process of reducing atmospheric molecular nitrogen to ammonia, a biologically useful reduced form incorporated into amino acids and other vital compounds. The ability of fixing atmospheric nitrogen by the nitrogenase enzyme complex is present in restricted prokaryotes (diazotrophs). The other reduction pathways are assimilatory nitrate reduction and dissimilatory nitrate reduction both for conversion to ammonia, and denitrification. Denitrification is a respiration in which nitrate or nitrite is reduced as a terminal electron acceptor under low oxygen or anoxic conditions, producing gaseous nitrogen compounds (N2, NO and N2O) to the atmosphere. The two oxidation pathways are nitrification and anaerobic ammonium oxidation (anammox). Nitrification is the oxidation of ammonia (NH3) with oxygen into nitrite followed by the oxidation of nitrite into nitrate. The first step is performed by ammonia-oxidizing microorganisms (e.g., Nitrosomonas and Nitrosococcus) and the second step by nitrite-oxidizing microorganisms (e.g., Nitrobacter). Anammox is a biochemical process of oxidizing ammonium (NH4+) into dinitrogen gas (N2) using nitrite as an electron acceptor. It occurs in the anammoxosome, a membrane bound compartment inside the cytoplasm, of anammox bacteria (e.g., Planctomycetes).

## Assimilatory nitrate reduction, nitrate => ammonia (module M00531, complete in this genome)
(1) Nitrate <=> Nitrite. Nitrite + Acceptor + H2O <=> Nitrate + Reduced acceptor (R00798, EC 1.7.99.-). Catalysed by assimilatory nitrate reductase catalytic subunit: KI612_16185; nitrate reductase (cytochrome): napA (KI612_08295); nitrate reductase (cytochrome), electron transfer subunit: KI612_08310.
(2) Nitrite => Ammonia. Ammonia + 3 NAD+ + 2 H2O <=> Nitrite + 3 NADH + 3 H+ (R00787, EC 1.7.1.15, 1.7.1.4). Catalysed by nitrite reductase (NADH) large subunit: nirB (KI612_05025); nitrite reductase (NADH) small subunit: nirD (KI612_05030); nitrite reductase [NAD(P)H] small subunit: nirD (KI612_16170); nitrite reductase [NAD(P)H] large subunit: nirB (KI612_16175). Alternatively: Ammonia + 3 NADP+ + 2 H2O <=> Nitrite + 3 NADPH + 3 H+ (R00789, EC 1.7.1.4). Catalysed by nitrite reductase [NAD(P)H] small subunit: nirD; nitrite reductase [NAD(P)H] large subunit: nirB.

## Denitrification, nitrate => nitrogen (module M00529, partly present)
(1) Nitrate <=> Nitrite. Reaction R00798 (KI612_16185, napA, KI612_08310), as in step 1 of module M00531.
* Alternative to step 1: Nitrate => Nitrite. 2 Ferrocytochrome + Nitrate <=> 2 Ferricytochrome + Nitrite + H2O (R03071, EC 1.9.6.1). Catalysed by nitrate reductase (cytochrome): napA.
(2) Nitrite => Nitric oxide. Reaction R00783 or R00785. No gene is listed for this step.
(3) Nitric oxide => Nitrous oxide. 2 Nitric oxide + 2 Ferrocytochrome c + 2 H+ <=> Nitrous oxide + 2 Ferricytochrome c + H2O (R00294, EC 1.7.2.5). Catalysed by nitric oxide reductase subunit C: KI612_09515; nitric oxide reductase subunit B: KI612_09520.
(4) Nitrous oxide => Nitrogen. Nitrogen + 2 Ferricytochrome c + H2O <=> Nitrous oxide + 2 Ferrocytochrome c + 2 H+ (R02804, EC 1.7.2.4). Catalysed by nitrous-oxide reductase: nosZ (KI612_13575).

## Further reactions
* Nitrogen => Ammonia. 16 ATP + Nitrogen + 8 Reduced ferredoxin + 8 H+ + 16 H2O <=> 16 Orthophosphate + 16 ADP + 8 Oxidized ferredoxin + 2 Ammonia + Hydrogen (R05185, EC 1.18.6.1). Catalysed by nitrogenase molybdenum-iron protein alpha chain: nifD (KI612_04810); nitrogenase iron protein NifH: nifH (KI612_04815); nitrogenase molybdenum-iron protein beta chain: nifK (KI612_04805).
* Ammonia => L-Glutamine. ATP + L-Glutamate + Ammonia <=> ADP + Orthophosphate + L-Glutamine (R00253, EC 6.3.1.2). Catalysed by glutamine synthetase: glnA (KI612_02180).
* L-Glutamate <=> Ammonia. L-Glutamate + NADP+ + H2O <=> 2-Oxoglutarate + Ammonia + NADPH + H+ (R00248, EC 1.4.1.13). Catalysed by glutamate synthase (NADPH) large chain: KI612_01015; glutamate synthase (NADPH) small chain: KI612_01020.
* L-Glutamine => L-Glutamate. 2 L-Glutamate + NADP+ <=> L-Glutamine + 2-Oxoglutarate + NADPH + H+ (R00114, EC 1.4.1.13). Catalysed by glutamate synthase (NADPH) large chain: KI612_01015; glutamate synthase (NADPH) small chain: KI612_01020.
* CO2 => HCO3-. HCO3- + H+ <=> CO2 + H2O (R10092, EC 4.2.1.1). Catalysed by carbonic anhydrase: KI612_15200, can (KI612_00425), can (KI612_09770); carbonic anhydrase: KI612_18590.
* 2-Nitropropane => Nitrite. Ethylnitronate + Oxygen + Reduced FMN <=> Acetaldehyde + Nitrite + FMN + H2O (R00025, EC 1.13.12.16). Catalysed by nitronate monooxygenase: KI612_13195, KI612_07715.

## Other genes on the map
* KI612_16150: ABC transporter substrate-binding protein [K15576]
* ntrB (KI612_16145): nitrate ABC transporter permease [K15577]
* KI612_16140: ABC transporter ATP-binding protein [K15578; EC 7.3.2.4]

## Modules complete in this genome
* Assimilatory nitrate reduction, nitrate => ammonia (M00531)
* Dissimilatory nitrate reduction, nitrate => ammonia (M00530)
* Nitrogen fixation, nitrogen => ammonia (M00175)
